# Potri.010G251600 targets

Organism: Populus trichocarpa
Source: PlantRegMap
Method: promoter motif matches that lie in conserved elements or pass the FunTFBS conservation filter

Targets with a functional binding site (FunTFBS) (124):
Potri.001G010100, Potri.001G029600, Potri.001G064200, Potri.001G064700, Potri.001G071500, Potri.001G080900, Potri.001G083000, Potri.001G118800, Potri.001G127100, Potri.001G132200, Potri.001G149700, Potri.001G150700, Potri.001G187900, Potri.001G276200, Potri.001G313600, Potri.001G316000, Potri.001G323100, Potri.001G393100, Potri.001G419900, Potri.001G442700, Potri.001G446400, Potri.001G454200, Potri.001G465200, Potri.002G008900, Potri.002G063300,
Potri.002G115300, Potri.002G182900, Potri.002G183100, Potri.002G228700, Potri.002G230700, Potri.002G236600, Potri.003G033500, Potri.003G101800, Potri.003G114100, Potri.003G186800, Potri.003G200000, Potri.004G032200, Potri.004G065000, Potri.004G126500, Potri.004G146800, Potri.005G013100, Potri.005G016100, Potri.005G020300, Potri.005G102400, Potri.005G109500, Potri.005G126700, Potri.005G127600, Potri.005G202300, Potri.005G202400, Potri.005G244200,
Potri.006G066100, Potri.006G103800, Potri.006G108600, Potri.006G154200, Potri.006G271400, Potri.007G044600, Potri.007G108900, Potri.007G130000, Potri.007G146400, Potri.008G035400, Potri.008G037500, Potri.008G048300, Potri.008G126100, Potri.008G198500, Potri.008G210500, Potri.009G024500, Potri.009G028000, Potri.009G055600, Potri.009G063000, Potri.009G070400, Potri.009G098700, Potri.010G025600, Potri.010G077700, Potri.010G117500, Potri.010G177900,
Potri.010G185700, Potri.010G216400, Potri.011G069100, Potri.011G084800, Potri.011G086200, Potri.011G117900, Potri.011G144600, Potri.011G151900, Potri.012G023500, Potri.012G092900, Potri.012G131500, Potri.013G035900, Potri.013G042400, Potri.013G043800, Potri.013G103600, Potri.013G155700, Potri.014G006400, Potri.014G008600, Potri.014G062000, Potri.014G076700, Potri.014G076900, Potri.014G083700, Potri.014G084500, Potri.014G086500, Potri.014G171100,
Potri.014G189900, Potri.014G196600, Potri.014G197500, Potri.015G047100, Potri.015G052600, Potri.015G059000, Potri.015G071100, Potri.015G122700, Potri.016G049200, Potri.016G059300, Potri.016G093800, Potri.017G058300, Potri.017G064800, Potri.017G072900, Potri.018G061400, Potri.018G114400, Potri.019G001600, Potri.019G012900, Potri.019G033300, Potri.T028300, Potri.T037900, Potri.T040100, Potri.T115500, Potri.T129400

Targets with a motif in a conserved element (424):
Potri.004G171800 Potri.010G176900 Potri.002G089000 Potri.010G242300 Potri.010G127700 Potri.017G064600 Potri.012G101200 Potri.006G213100 Potri.010G034700 Potri.004G123900 Potri.018G139300 Potri.019G118800 Potri.006G237700 Potri.014G055100 Potri.006G247700 Potri.013G128900 Potri.013G017900 Potri.011G009700 Potri.T145600 Potri.014G151500 Potri.001G052500 Potri.010G255600 Potri.015G059600 Potri.013G138700 Potri.008G136900
Potri.014G048000 Potri.016G059200 Potri.005G082000 Potri.008G117400 Potri.018G105200 Potri.018G104000 Potri.010G173100 Potri.009G084200 Potri.006G153800 Potri.014G063900 Potri.018G001900 Potri.002G210700 Potri.018G151000 Potri.002G157600 Potri.006G122400 Potri.006G004700 Potri.004G131500 Potri.010G083500 Potri.004G208900 Potri.003G097200 Potri.010G197300 Potri.019G132800 Potri.019G105700 Potri.006G026800 Potri.007G029000
Potri.001G070500 Potri.018G136600 Potri.T155700 Potri.018G033600 Potri.003G095200 Potri.014G185800 Potri.010G048900 Potri.008G023500 Potri.001G109100 Potri.016G081300 Potri.017G040600 Potri.010G242100 Potri.017G144600 Potri.002G182300 Potri.T003200 Potri.009G058200 Potri.008G195700 Potri.002G044400 Potri.004G105300 Potri.017G127400 Potri.004G004600 Potri.010G006300 Potri.011G003100 Potri.002G048400 Potri.003G105500
Potri.002G125000 Potri.001G344500 Potri.008G179000 Potri.006G132700 Potri.001G156600 Potri.007G063300 Potri.004G226900 Potri.008G210300 Potri.018G065700 Potri.T017400 Potri.004G065700 Potri.008G116100 Potri.017G107000 Potri.008G198800 Potri.008G024400 Potri.003G037000 Potri.011G099500 Potri.018G111400 Potri.012G120000 Potri.T114400 Potri.010G179100 Potri.008G094700 Potri.018G044900 Potri.008G069100 Potri.012G127900
Potri.017G111400 Potri.019G043200 Potri.004G050200 Potri.005G042600 Potri.001G256300 Potri.005G255500 Potri.010G025400 Potri.013G023100 Potri.010G109900 Potri.006G189200 Potri.007G068400 Potri.T153600 Potri.007G135600 Potri.009G169600 Potri.017G152400 Potri.016G050500 Potri.006G005800 Potri.016G110100 Potri.011G091800 Potri.006G002600 Potri.016G143900 Potri.009G047200 Potri.002G129400 Potri.006G084600 Potri.015G141600
Potri.005G177100 Potri.T161700 Potri.006G104900 Potri.009G026100 Potri.006G092600 Potri.006G144300 Potri.011G165200 Potri.001G102500 Potri.013G022900 Potri.013G153600 Potri.014G112500 Potri.001G156500 Potri.010G178100 Potri.007G033700 Potri.015G129300 Potri.002G089600 Potri.018G136400 Potri.006G233600 Potri.006G277700 Potri.008G046700 Potri.019G047500 Potri.001G027600 Potri.014G063600 Potri.007G006300 Potri.013G125900
Potri.013G039100 Potri.008G045800 Potri.001G429900 Potri.005G109100 Potri.010G129000 Potri.012G125300 Potri.001G269800 Potri.004G003700 Potri.001G083500 Potri.014G181500 Potri.010G023600 Potri.004G233500 Potri.006G036100 Potri.016G032700 Potri.018G030100 Potri.001G179200 Potri.017G001500 Potri.005G022600 Potri.003G213500 Potri.004G198200 Potri.005G043000 Potri.014G090700 Potri.001G472500 Potri.001G059400 Potri.T130500
Potri.016G128000 Potri.015G053000 Potri.004G015400 Potri.008G014500 Potri.010G214900 Potri.004G108200 Potri.012G143200 Potri.001G457400 Potri.010G048600 Potri.014G027300 Potri.006G249100 Potri.007G077200 Potri.002G240300 Potri.001G182000 Potri.010G224600 Potri.015G014900 Potri.009G079400 Potri.004G035400 Potri.T002200 Potri.010G028500 Potri.002G218400 Potri.001G096200 Potri.008G113500 Potri.010G125800 Potri.013G083100
Potri.016G047400 Potri.012G127800 Potri.003G001400 Potri.014G120600 Potri.002G018600 Potri.T153400 Potri.T064100 Potri.010G215800 Potri.003G190900 Potri.001G413100 Potri.018G062200 Potri.012G132800 Potri.015G127400 Potri.019G081800 Potri.008G008800 Potri.013G157900 Potri.010G163800 Potri.006G235900 Potri.018G025600 Potri.016G142600 Potri.006G115100 Potri.018G141900 Potri.014G165200 Potri.006G164000 Potri.004G049400
Potri.015G063000 Potri.T064700 Potri.016G054300 Potri.014G100100 Potri.003G147900 Potri.015G087700 Potri.017G103500 Potri.009G093900 Potri.006G279200 Potri.014G153400 Potri.004G228900 Potri.012G123900 Potri.T043400 Potri.007G072100 Potri.018G025100 Potri.003G172000 Potri.003G187200 Potri.003G028800 Potri.013G085200 Potri.012G122300 Potri.001G074600 Potri.008G128300 Potri.004G057300 Potri.006G169800 Potri.001G246000
Potri.008G226100 Potri.011G074900 Potri.011G009400 Potri.015G075500 Potri.010G048800 Potri.007G054900 Potri.005G250500 Potri.003G195300 Potri.T002700 Potri.002G073600 Potri.T098900 Potri.002G219800 Potri.010G129100 Potri.001G179800 Potri.008G176400 Potri.007G137500 Potri.001G410200 Potri.010G213600 Potri.016G093900 Potri.011G108600 Potri.006G249000 Potri.003G013800 Potri.005G091500 Potri.015G059800 Potri.001G069300
Potri.014G091200 Potri.011G157800 Potri.006G028100 Potri.005G095000 Potri.003G055900 Potri.003G111300 Potri.001G316700 Potri.002G152000 Potri.016G077800 Potri.003G179500 Potri.004G113100 Potri.017G006900 Potri.005G178500 Potri.008G148700 Potri.014G185200 Potri.012G082200 Potri.T085900 Potri.006G190500 Potri.001G033000 Potri.003G116900 Potri.006G188900 Potri.013G065800 Potri.006G090900 Potri.001G258700 Potri.002G166800
Potri.009G053900 Potri.017G116200 Potri.010G217900 Potri.005G012400 Potri.006G197200 Potri.003G099400 Potri.011G167100 Potri.010G188500 Potri.006G223100 Potri.019G084500 Potri.014G073600 Potri.006G222700 Potri.015G015100 Potri.008G211300 Potri.013G002400 Potri.011G136100 Potri.002G133500 Potri.007G134400 Potri.005G191900 Potri.005G237100 Potri.019G028100 Potri.017G112100 Potri.017G075900 Potri.005G063300 Potri.001G417800
Potri.006G059000 Potri.004G222100 Potri.008G161000 Potri.010G030000 Potri.005G114700 Potri.018G123600 Potri.013G140100 Potri.018G002100 Potri.002G068400 Potri.004G103900 Potri.004G046400 Potri.006G049900 Potri.001G280900 Potri.001G448500 Potri.T006100 Potri.014G103100 Potri.006G247600 Potri.007G051800 Potri.004G003100 Potri.008G082000 Potri.015G084400 Potri.012G007600 Potri.005G003300 Potri.016G087300 Potri.004G160900
Potri.004G132200 Potri.018G144400 Potri.011G011100 Potri.006G178300 Potri.009G056400 Potri.002G069000 Potri.007G027100 Potri.013G132900 Potri.004G063100 Potri.013G080900 Potri.014G133000 Potri.016G040500 Potri.006G015700 Potri.013G074700 Potri.006G189400 Potri.012G136000 Potri.013G107300 Potri.006G091500 Potri.006G058500 Potri.008G217900 Potri.T013700 Potri.008G037600 Potri.010G132600 Potri.008G080900 Potri.002G077400
Potri.003G041500 Potri.011G027100 Potri.016G038700 Potri.012G129300 Potri.003G175700 Potri.002G062500 Potri.012G002000 Potri.012G104900 Potri.006G083200 Potri.001G385400 Potri.001G263400 Potri.010G212800 Potri.006G148800 Potri.001G112700 Potri.001G267300 Potri.014G121500 Potri.001G419700 Potri.012G081700 Potri.004G047800 Potri.013G161600 Potri.014G069300 Potri.001G473100 Potri.008G180600 Potri.011G164800 Potri.016G015900
Potri.004G195000 Potri.004G017600 Potri.016G095100 Potri.001G018900 Potri.006G030400 Potri.011G081500 Potri.008G053600 Potri.011G103400 Potri.004G128100 Potri.011G041700 Potri.005G110300 Potri.006G137800 Potri.003G095100 Potri.015G083300 Potri.008G110300 Potri.008G011400 Potri.005G000400 Potri.T138100 Potri.008G065600 Potri.013G105600 Potri.006G034900 Potri.005G084000 Potri.001G035300 Potri.009G019900
